Organism: Colletotrichum orchidophilum. Proteins placed by automatic annotation (unreviewed entries).

Member. Genes: CORC01_01685 (A0A1G4BNM8)
  ATP + H2O = ADP + phosphate + H(+) [RHEA:13065]
Other members. Genes: MEF1 (CORC01_13440, A0A1G4APZ0)

Pathway: polypeptide chain elongation (protein biosynthesis) in Colletotrichum orchidophilum.
